Dimethylallyl diphosphate biosynthesis in Paraburkholderia phymatum STM815

Class: Isoprenoid biosynthesis. Proteins placed by automatic annotation (unreviewed entries).

Sub-pathway: dimethylallyl diphosphate from (2E)-4-hydroxy-3-methylbutenyl diphosphate
Step 1 of 1: 4-hydroxy-3-methylbut-2-enyl diphosphate reductase (EC 1.17.7.4). Genes: ispH (Bphy_4130, B2JPR0)
  isopentenyl diphosphate + 2 oxidized [2Fe-2S]-[ferredoxin] + H2O = (2E)-4-hydroxy-3-methylbut-2-enyl diphosphate + 2 reduced [2Fe-2S]-[ferredoxin] + 2 H(+) [RHEA:24488]
  dimethylallyl diphosphate + 2 oxidized [2Fe-2S]-[ferredoxin] + H2O = (2E)-4-hydroxy-3-methylbut-2-enyl diphosphate + 2 reduced [2Fe-2S]-[ferredoxin] + 2 H(+) [RHEA:24825]
Step 1 of 1: 4-hydroxy-3-methylbut-2-enyl diphosphate reductase (EC 1.17.7.4). Genes: ispH (Bphy_0587, B2JE02)
  dimethylallyl diphosphate + 2 oxidized [2Fe-2S]-[ferredoxin] + H2O = (2E)-4-hydroxy-3-methylbut-2-enyl diphosphate + 2 reduced [2Fe-2S]-[ferredoxin] + 2 H(+) [RHEA:24825]
  isopentenyl diphosphate + 2 oxidized [2Fe-2S]-[ferredoxin] + H2O = (2E)-4-hydroxy-3-methylbut-2-enyl diphosphate + 2 reduced [2Fe-2S]-[ferredoxin] + 2 H(+) [RHEA:24488]
